Organism: Acidaminococcus intestini RyC-MR95. Proteins placed by automatic annotation (unreviewed entries).

Sub-pathway: XMP from xanthine
Step 1 of 1: xanthine phosphoribosyltransferase (EC 2.4.2.22). Genes: xpt (Acin_2461, G4Q8E3)
  XMP + diphosphate = xanthine + 5-phospho-alpha-D-ribose 1-diphosphate [RHEA:10800]

Pathway: XMP biosynthesis via salvage pathway (purine metabolism) in Acidaminococcus intestini RyC-MR95.
